L-lysine biosynthesis via DAP pathway in Hymenobacter amundsenii

Class: Amino-acid biosynthesis. Proteins placed by automatic annotation (unreviewed entries).

Sub-pathway: (S)-tetrahydrodipicolinate from L-aspartate
Step 1 of 4: aspartate kinase (EC 2.7.2.4). Genes: CDA63_13405 (A0A246FJ87)
  L-aspartate + ATP = 4-phospho-L-aspartate + ADP [RHEA:23776]
Step 2 of 4: aspartate-semialdehyde dehydrogenase (EC 1.2.1.11). Genes: asd (CDA63_00880, A0A246FQC2)
  L-aspartate 4-semialdehyde + phosphate + NADP(+) = 4-phospho-L-aspartate + NADPH + H(+) [RHEA:24284]
Step 4 of 4: 4-hydroxy-tetrahydrodipicolinate reductase (EC 1.17.1.8). Genes: dapB (CDA63_17155, A0A246FH67)
  (S)-2,3,4,5-tetrahydrodipicolinate + NADP(+) + H2O = (2S,4S)-4-hydroxy-2,3,4,5-tetrahydrodipicolinate + NADPH + H(+) [RHEA:35331]
  (S)-2,3,4,5-tetrahydrodipicolinate + NAD(+) + H2O = (2S,4S)-4-hydroxy-2,3,4,5-tetrahydrodipicolinate + NADH + H(+) [RHEA:35323]

Sub-pathway: DL-2,6-diaminopimelate from LL-2,6-diaminopimelate
Step 1 of 1: diaminopimelate epimerase (EC 5.1.1.7). Genes: dapF (CDA63_00150, A0A246FQ19)
  (2S,6S)-2,6-diaminopimelate = meso-2,6-diaminopimelate [RHEA:15393]

Sub-pathway: L-lysine from DL-2,6-diaminopimelate
Step 1 of 1: diaminopimelate decarboxylase (EC 4.1.1.20). Genes: lysA (CDA63_12590, A0A246FMB8)
  meso-2,6-diaminopimelate + H(+) = L-lysine + CO2 [RHEA:15101]
